1,6-anhydro-N-acetylmuramate degradation in Aureimonas phyllosphaerae

Class: Amino-sugar metabolism. Proteins placed by automatic annotation (unreviewed entries).

Member: anhydro-N-acetylmuramic acid kinase (EC 2.7.1.170). Genes: anmK (GGR05_000572, A0A7W6BM78)
  1,6-anhydro-N-acetyl-beta-muramate + ATP + H2O = N-acetyl-D-muramate 6-phosphate + ADP + H(+) [RHEA:24952]
